Pathway: Sphingolipid metabolism - Polyangium aurulentum
KEGG pathway pauu00600
Organism: Polyangium aurulentum (Prokaryotes > Bacteria > Myxococcota > Polyangium)
Derived from the reference map by orthology, which does not show that the pathway is active here.
Class: Metabolism > Lipid metabolism

Reactions
* Palmitoyl-CoA => 3-Dehydrosphinganine. Palmitoyl-CoA + L-Serine <=> 3-Dehydrosphinganine + CoA + CO2 (R01281, EC 2.3.1.50). Catalysed by serine palmitoyltransferase: E8A73_026190.
* 3-Dehydrosphinganine => Oxidized ceramide. 3-Dehydrosphinganine + Acyl-CoA <=> Oxidized ceramide + CoA (R13552, EC 2.3.1.-). Catalysed by bacterial ceramide synthase: E8A73_018900.
* Oxidized ceramide <=> Dihydroceramide (R13564, EC 1.-.-.-). Catalysed by ceramide reductase: E8A73_018895, E8A73_021595.
* Digalactosylceramide => Galactosylceramide. Digalactosylceramide + H2O <=> Galactosylceramide + D-Galactose (R04019, EC 3.2.1.22). Catalysed by alpha-galactosidase: E8A73_047770.
* GM4 => Galactosylceramide. Galactosylceramide + N-Acetylneuraminate <=> GM4 + H2O (R04018, EC 3.2.1.18). Catalysed by sialidase-1: E8A73_022135.
* alpha-D-Galactosyl-(1->4)-beta-D-galactosyl-(1->4)-beta-D-glucosyl-(1<->1)-ceramide => Lactosylceramide. alpha-D-Galactosyl-(1->4)-beta-D-galactosyl-(1->4)-beta-D-glucosyl-(1<->1)-ceramide + H2O <=> D-Galactose + Lactosylceramide (R03618, EC 3.2.1.22). Catalysed by alpha-galactosidase: E8A73_047770.
* GM3 => Lactosylceramide. Lactosylceramide + N-Acetylneuraminate <=> GM3 + H2O (R03491, EC 3.2.1.18). Catalysed by sialidase-1: E8A73_022135.
